Organism: Ceratophyllum demersum
Source: MapMan bin assignment (PLAZA 5.0)

Genes assigned to this bin (3):
- CDE10G1081
- CDE10G0109
- CDE10G1063

MapMan bin: Protein biosynthesis > aminoacyl-tRNA synthetase activities > lysine-tRNA ligase
Identifier: 17.2.13
Parent bin: Protein biosynthesis > aminoacyl-tRNA synthetase activities
